GMP biosynthesis in Nitrosomonas halophila

Class: Purine metabolism. Proteins placed by automatic annotation (unreviewed entries).

Sub-pathway: GMP from XMP (L-Gln route)
Step 1 of 1: GMP synthase (glutamine-hydrolyzing) (EC 6.3.5.2). Genes: guaA (SAMN05421881_102826, A0A1H3IV18)
  XMP + L-glutamine + ATP + H2O = GMP + L-glutamate + AMP + diphosphate + 2 H(+) [RHEA:11680]
